Protein biosynthesis > ribosome biogenesis > large ribosomal subunit (LSU) > LSU proteome > component RPL8
Brassica rapa, MapMan bin assignment (PLAZA 5.0)

Identifier: 17.1.2.1.7
Parent bin: Protein biosynthesis > ribosome biogenesis > large ribosomal subunit (LSU) > LSU proteome

Genes assigned to this bin (7):
- BraA03t15474Z
- BraA08t34158Z
- BraA03t13927Z
- BraA01t00247Z
- BraA09t39884Z
- BraA07t28061Z
- BraA06t26278Z
